Biosynthesis of enediyne antibiotics - Actinoalloteichus caeruleus
KEGG pathway acau01059
Organism: Actinoalloteichus caeruleus (Prokaryotes > Bacteria > Actinomycetota > Actinoalloteichus)
Derived from the reference map by orthology, which does not show that the pathway is active here.
Only part of this genome's gene assignments is listed here.
Class: Metabolism > Metabolism of terpenoids and polyketides

3,6-Dimethylsalicylyl-CoA biosynthesis, malonyl-CoA => 6-methylsalicylate => 3,6-dimethylsalicylyl-CoA (module M00829, partly present)
Step 1: Malonyl-CoA => 6-Methylsalicylate. Reaction R07253.
Step 2: 6-Methylsalicylate => 6-Methylsalicylyl-CoA. ATP + 6-Methylsalicylate + CoA <=> AMP + Diphosphate + 6-Methylsalicylyl-CoA (R11370, EC 6.2.1.-). Catalysed by CoA ligase: ACOJVX_11510.
Step 3: 6-Methylsalicylyl-CoA => 3,6-Dimethylsalicylyl-CoA. S-Adenosyl-L-methionine + 6-Methylsalicylyl-CoA <=> S-Adenosyl-L-homocysteine + 3,6-Dimethylsalicylyl-CoA (R11371, EC 2.1.1.-). Catalysed by methyltransferase: ACOJVX_11520.

Further reactions
- Orsellinate-[acp] => 2-Methoxyorsellinate-[acp]. S-Adenosyl-L-methionine + Orsellinate-[acp] <=> S-Adenosyl-L-homocysteine + 2-Methoxyorsellinate-[acp] (R11413, EC 2.1.1.-). Catalysed by orsellinic acid C2-O-methyltransferase: ACOJVX_00075.
- Calicheamicin alpha1(I) <=> Calicheamicin gamma(1)I. dTDP-3-O-methyl-beta-L-rhamnose + Calicheamicin alpha1(I) <=> dTDP + Calicheamicin gamma(1)I (R11422, EC 2.4.1.-). Catalysed by calicheamicin 3'-O-methyl-rhamnosyltransferase: ACOJVX_19910.
- Calicheamicin PsAg <=> Calicheamicin alpha3(I). dTDP-3-O-methyl-beta-L-rhamnose + Calicheamicin PsAg <=> dTDP + Calicheamicin alpha3(I) (R11423, EC 2.4.1.-). Catalysed by calicheamicin 3'-O-methyl-rhamnosyltransferase: ACOJVX_19910.
- (S)-beta-Tyrosine => (S)-beta-Tyrosyl-[pcp]. ATP + (S)-beta-Tyrosine + Peptidyl-carrier protein <=> AMP + Diphosphate + (S)-beta-Tyrosyl-[pcp] (R11367, EC 6.2.1.-). Catalysed by (S)-beta-tyrosine adenylation enzyme: ACOJVX_11440.

Other genes on the map
- ACOJVX_11620: CRTAC1 family protein [K21162]
- ACOJVX_11610: DUF5987 family protein [K21165]

Modules complete in this genome
- 9-membered enediyne core biosynthesis, malonyl-CoA => 3-hydroxyhexadeca-4,6,8,10,12,14-hexaenoyl-ACP => 9-membered enediyne core (M00824)
- C-1027 beta-amino acid moiety biosynthesis, tyrosine => 3-chloro-4,5-dihydroxy-beta-phenylalanyl-PCP (M00827)
- Maduropeptin beta-hydroxy acid moiety biosynthesis, tyrosine => 3-(4-hydroxyphenyl)-3-oxopropanoyl-PCP (M00828)
